Organism: Desulfosarcina alkanivorans PL12, genome GCF_009688945.1 (Thermodesulfobacteriota); 14 of 21 orthologous groups of one pathway present.

- SUI1, Translation initiation factor 1 (eIF-1/SUI1) (COG0023): DSCA_RS25055 (WP_155319047.1, 121 aa)
- TufA, Translation elongation factor EF-Tu, a GTPase (COG0050): DSCA_RS10550 (WP_155320377.1, 397 aa)
- Pth, Peptidyl-tRNA hydrolase (COG0193; EC 3.1.1.29): DSCA_RS27655 (WP_155319516.1, 193 aa)
- PrfA, Protein chain release factor RF1 (COG0216): DSCA_RS31700 (WP_155320225.1, 358 aa)
- Efp, Translation elongation factor P (EF-P)/translation initiation factor 5A (eIF-5A) (COG0231): DSCA_RS03605 (WP_155315131.1, 186 aa), DSCA_RS15360 (WP_155317260.1, 190 aa)
- Tsf, Translation elongation factor EF-Ts (COG0264): DSCA_RS31715 (WP_155320228.1, 199 aa)
- InfC, Translation initiation factor IF-3 (COG0290): DSCA_RS15240 (WP_155320437.1, 172 aa)
- InfA, Translation initiation factor IF-1 (COG0361): DSCA_RS10435 (WP_155316380.1, 72 aa)
- FusA, Translation elongation factor EF-G, a GTPase (COG0480): DSCA_RS04665 (WP_231716377.1, 688 aa), DSCA_RS06265 (WP_155315612.1, 695 aa), DSCA_RS25525 (WP_155319134.1, 677 aa)
- InfB, Translation initiation factor IF-2, a GTPase (COG0532): DSCA_RS15195 (WP_155317234.1, 920 aa)
- GCD2, Translation initiation factor 2B subunit, eIF-2B alpha/beta/delta family (COG1184): DSCA_RS19200 (WP_155317960.1, 299 aa)
- PrfB, Protein chain release factor PrfB (COG1186): DSCA_RS13330 (WP_231716479.1, 365 aa), DSCA_RS25050 (WP_155319046.1, 137 aa)
- SelB, Selenocysteine-specific translation elongation factor SelB (COG3276): DSCA_RS30775 (WP_155320061.1, 637 aa)
- PrfC, Peptide chain release factor RF-3 (COG4108): DSCA_RS08260 (WP_155315976.1, 530 aa)
Not found in this genome: SUI2 (COG1093), eRF1 (COG1503), GCD7 (COG1601), TIF6 (COG1976), EFB1 (COG2092), TEF1 (COG5256), GCD11 (COG5257)

Pathway or system: Translation factors.
